Taurine and hypotaurine metabolism - Gaopeijia maritima
KEGG pathway gmt00430
Organism: Gaopeijia maritima (Prokaryotes > Bacteria > Gemmatimonadota > Gaopeijia)
Genes are placed on KEGG's reference pathway by orthology. The organism may not use every step.
Only part of this genome's gene assignments is listed here.
Class: Metabolism > Metabolism of other amino acids

Reactions:
* Acetyl-CoA <=> Acetyl phosphate. Acetyl-CoA + Orthophosphate <=> CoA + Acetyl phosphate (R00230, EC 2.3.1.8). Catalysed by phosphate acetyltransferase: pta (V3331_08250).
* L-Glutamate => 2-Oxoglutarate. L-Glutamate + NAD+ + H2O <=> 2-Oxoglutarate + Ammonia + NADH + H+ (R00243, EC 1.4.1.2). Catalysed by glutamate dehydrogenase: V3331_12410.
* L-Alanine <=> Pyruvate. L-Alanine + NAD+ + H2O <=> Pyruvate + Ammonia + NADH + H+ (R00396, EC 1.4.1.1). Catalysed by alanine dehydrogenase: ald (V3331_03370).

Modules complete in this genome:
* Phosphate acetyltransferase-acetate kinase pathway, acetyl-CoA => acetate (M00579)
